Organism: Oryza sativa ssp. indica
Source: MapMan bin assignment (PLAZA 5.0)

Subgroup 1 (2):
OsR498G0511410300.01 OsR498G1221270800.01

Trans-long-chain prenyl (1):
OsR498G0613178200.01

MapMan bin: Coenzyme metabolism > prenylquinone biosynthesis > solanesyl diphosphate synthase activities
Identifier: 7.8.2
Parent bin: Coenzyme metabolism > prenylquinone biosynthesis
Child terms with annotated genes: Coenzyme metabolism > prenylquinone biosynthesis > solanesyl diphosphate synthase activities > solanesyl diphosphate synthase (SPS1/2) (2); Coenzyme metabolism > prenylquinone biosynthesis > solanesyl diphosphate synthase activities > trans-long-chain prenyl diphosphate synthase (PPPS) (1)
